MapMan bin: RNA processing > RNA surveillance > exosome complex > associated co-factor activities
Species: Petunia axillaris
Database: MapMan bin assignment (PLAZA 5.0)
Identifier: 16.4.1.2
Parent bin: RNA processing > RNA surveillance > exosome complex
Child terms with annotated genes: RNA processing > RNA surveillance > exosome complex > associated co-factor activities > exoribonuclease (RRP6L) (2); RNA processing > RNA surveillance > exosome complex > associated co-factor activities > exoribonuclease (Dis3/RRP44) (1); RNA processing > RNA surveillance > exosome complex > associated co-factor activities > Nuclear Exosome Targeting (NEXT) activation complex (5); RNA processing > RNA surveillance > exosome complex > associated co-factor activities > RNA degradation surveillance factor (SOP1) (1); RNA processing > RNA surveillance > exosome complex > associated co-factor activities > poly(A) RNA polymerase (TRF4) (1); RNA processing > RNA surveillance > exosome complex > associated co-factor activities > SUPERKILLER (SKI) regulation complex (6); RNA processing > RNA surveillance > exosome complex > associated co-factor activities > regulatory cofactor (RST1) (1); RNA processing > RNA surveillance > exosome complex > associated co-factor activities > regulatory cofactor (RIPR) (1)

RNA processing > RNA surveillance > exosome complex > associated co-factor activities > exoribonuclease (RRP6L) (2):
Peaxi162Scf00007g00832, Peaxi162Scf00905g00018

RNA processing > RNA surveillance > exosome complex > associated co-factor activities > exoribonuclease (Dis3/RRP44) (1):
Peaxi162Scf00040g03136

RNA processing > RNA surveillance > exosome complex > associated co-factor activities > Nuclear Exosome Targeting (NEXT) activation complex (5):
Peaxi162Scf00479g00121 Peaxi162Scf00006g03312 Peaxi162Scf00954g00227 Peaxi162Scf00011g01833 Peaxi162Scf00078g00928

RNA processing > RNA surveillance > exosome complex > associated co-factor activities > RNA degradation surveillance factor (SOP1) (1):
Peaxi162Scf00066g00427

RNA processing > RNA surveillance > exosome complex > associated co-factor activities > poly(A) RNA polymerase (TRF4) (1):
Peaxi162Scf00027g02615

RNA processing > RNA surveillance > exosome complex > associated co-factor activities > SUPERKILLER (SKI) regulation complex (6):
Peaxi162Scf00385g01220, Peaxi162Scf00216g00141, Peaxi162Scf00683g00036, Peaxi162Scf00842g00018, Peaxi162Scf00498g00525, Peaxi162Scf00634g00037

RNA processing > RNA surveillance > exosome complex > associated co-factor activities > regulatory cofactor (RST1) (1):
Peaxi162Scf00129g01535

RNA processing > RNA surveillance > exosome complex > associated co-factor activities > regulatory cofactor (RIPR) (1):
Peaxi162Scf00189g00018
